Cellular respiration > oxidative phosphorylation > cytochrome c oxidase complex > accessory assembly components
Fragaria vesca, MapMan bin assignment (PLAZA 5.0)

Identifier: 2.4.5.2
Parent bin: Cellular respiration > oxidative phosphorylation > cytochrome c oxidase complex
Child terms with annotated genes: Cellular respiration > oxidative phosphorylation > cytochrome c oxidase complex > accessory assembly components > component COX15 (2); Cellular respiration > oxidative phosphorylation > cytochrome c oxidase complex > accessory assembly components > component COX16 (1); Cellular respiration > oxidative phosphorylation > cytochrome c oxidase complex > accessory assembly components > component COX17 (1); Cellular respiration > oxidative phosphorylation > cytochrome c oxidase complex > accessory assembly components > membrane insertase component COX18/Oxa1 (2); Cellular respiration > oxidative phosphorylation > cytochrome c oxidase complex > accessory assembly components > component SURF1 (1); Cellular respiration > oxidative phosphorylation > cytochrome c oxidase complex > accessory assembly components > metallochaperone component HCC/SCO1 (2)

Cellular respiration > oxidative phosphorylation > cytochrome c oxidase complex > accessory assembly components > component COX15 (2):
FvH4_3g41910, FvH4_2g10180

Cellular respiration > oxidative phosphorylation > cytochrome c oxidase complex > accessory assembly components > component COX16 (1):
- FvH4_7g19210

Cellular respiration > oxidative phosphorylation > cytochrome c oxidase complex > accessory assembly components > component COX17 (1):
- FvH4_3g19981

Cellular respiration > oxidative phosphorylation > cytochrome c oxidase complex > accessory assembly components > membrane insertase component COX18/Oxa1 (2):
- FvH4_7g16310
- FvH4_5g04530

Cellular respiration > oxidative phosphorylation > cytochrome c oxidase complex > accessory assembly components > component SURF1 (1):
- FvH4_5g17500

Cellular respiration > oxidative phosphorylation > cytochrome c oxidase complex > accessory assembly components > metallochaperone component HCC/SCO1 (2):
- FvH4_1g21130
- FvH4_1g26950
